Organism: Methylobacterium gnaphalii. Proteins placed by automatic annotation (unreviewed entries).

Sub-pathway: glutathione from L-cysteine and L-glutamate
Step 2 of 2: glutathione synthase (EC 6.3.2.3). Genes: gshB (MGN01_03490, A0A512JEY3)
  gamma-L-glutamyl-L-cysteine + glycine + ATP = glutathione + ADP + phosphate + H(+) [RHEA:13557]

Pathway: glutathione biosynthesis (sulfur metabolism) in Methylobacterium gnaphalii.
